A KEGG organism pathway
Organism: Streptomyces globosus (Prokaryotes > Bacteria > Actinomycetota > Streptomyces)
Genes are placed on KEGG's reference pathway by orthology. The organism may not use every step.

[Reactions]
- L-Prolyl-[pcp] => Pyrrole-2-carbonyl-[pcp]. L-Prolyl-[pcp] + 2 Electron-transferring flavoprotein <=> Pyrrole-2-carbonyl-[pcp] + 2 Reduced electron-transferring flavoprotein (R06747, EC 1.3.8.14). Catalysed by L-prolyl-PCP dehydrogenase: C0216_31280.
- Malonyl-CoA => Dodecanoyl-[acyl-carrier protein]. Malonyl-CoA + Acetyl-CoA <=> Dodecanoyl-[acyl-carrier protein] (R11671). Catalysed by 3-oxoacyl-[acyl-carrier protein] reductase: C0216_09710, C0216_19955, fabG (C0216_22365), C0216_22450; [acyl-carrier-protein] S-malonyltransferase: C0216_24875, C0216_31415.

[Other genes on the map]
- C0216_23160: short chain dehydrogenase [K28220; EC 1.1.-.-]

Name of this pathway: Prodigiosin biosynthesis - Streptomyces globosus
KEGG pathway sgz00333
Class: Metabolism > Biosynthesis of other secondary metabolites
